MapMan bin: Multi-process regulation > circadian clock system > circadian clock regulator (TIC)
Species: Coffea canephora
Database: MapMan bin assignment (PLAZA 5.0)
Identifier: 27.1.7
Parent bin: Multi-process regulation > circadian clock system

Genes assigned to this bin (1):
- Cc03_g03560
